5-phospho-alpha-D-ribose 1-diphosphate biosynthesis in Falsochrobactrum shanghaiense

Class: Metabolic intermediate biosynthesis. Proteins placed by automatic annotation (unreviewed entries).

Sub-pathway: 5-phospho-alpha-D-ribose 1-diphosphate from D-ribose 5-phosphate (route I)
Step 1 of 1: ribose-phosphate diphosphokinase (EC 2.7.6.1). Genes: prs (DKP76_13720, A0A316J8J9)
  D-ribose 5-phosphate + ATP = 5-phospho-alpha-D-ribose 1-diphosphate + AMP + H(+) [RHEA:15609]

Sub-pathway: 5-phospho-alpha-D-ribose 1-diphosphate from D-ribose 5-phosphate (route II)
Step 3 of 3: ribose 1,5-bisphosphate phosphokinase (EC 2.7.4.23). Genes: phnN (DKP76_08880, A0A316J9I6)
  alpha-D-ribose 1,5-bisphosphate + ATP = 5-phospho-alpha-D-ribose 1-diphosphate + ADP [RHEA:20109]
